Organism: Duodenibacillus massiliensis, genome GCF_928721995.1 (Betaproteobacteria); 1 of 9 orthologous groups of one pathway present.

- UbiG, 2-polyprenyl-6-hydroxyphenol methylase (COG2227; EC 2.1.1.222): NXF97_RS02405 (WP_022373884.1, 185 aa)
Not found in this genome: UbiC (COG3161), UbiA (COG0382), UbiD (COG0043), UbiX (COG0163), UbiH (COG0654), AarF (COG0661), COQ7 (COG2941), COQ4 (COG5031)

Pathway or system: Ubiquinone biosynthesis.
